Riboflavin metabolism - Desmodus rotundus (common vampire bat)
KEGG pathway dro00740
Organism: Desmodus rotundus (common vampire bat) (Eukaryotes > Animals > Mammals > Chiroptera)
The steps and any description are KEGG's general ones. This genome's genes are matched to them by orthology.
Class: Metabolism > Metabolism of cofactors and vitamins

## Reactions
  Riboflavin => FMN. ATP + Riboflavin <=> ADP + FMN (R00549, EC 2.7.1.26). Catalysed by riboflavin kinase: RFK (112300305).
  FMN => FAD. ATP + FMN <=> Diphosphate + FAD (R00161, EC 2.7.7.2). Catalysed by FAD synthetase: FLAD1 (112316741).
  FMN => Riboflavin. FMN + H2O <=> Riboflavin + Orthophosphate (R00548, EC 3.1.3.2). Catalysed by tartrate-resistant acid phosphatase type 5: ACP5 (112301536); low molecular weight phosphotyrosine protein phosphatase: ACP1 (112297692); lysosomal acid phosphatase: ACP2 (112303415).
  Riboflavin => Reduced riboflavin. Reduced riboflavin + NADP+ <=> Riboflavin + NADPH + H+ (R05707, EC 1.5.1.30). Catalysed by biliverdin reductase / flavin reductase: BLVRB (112320111).
  FAD => FMN. FAD + H2O <=> AMP + FMN (R00160, EC 3.6.1.9). Catalysed by ectonucleotide pyrophosphatase/phosphodiesterase family member 1/3: ENPP3 (112297066), ENPP1 (112297067).
  FAD => FADH2. FAD + NADPH + H+ <=> FADH2 + NADP+ (R09520, EC 1.5.1.30). Catalysed by biliverdin reductase / flavin reductase: BLVRB.
